EMBL GEMs Thioalkalivibrio versutus D301: Polyprenyl Metabolism
Organism: Thioalkalivibrio versutus D301
3 reactions and 2 genes.
The model file names no subsystems; reactions are grouped by the subsystem or pathway that their identifiers have in BiGG, VMH, KEGG or MetaCyc, so a group may be only a fragment of its pathway.

1. Decaprenyl synthase, EC 2.5.1.91
   Farnesyl diphosphate + 7 Isopentenyl diphosphate → 7 Diphosphate + All trans Decaprenyl diphosphate  (cytosol)
   Genes: WP_047251221.1

2. Undecaprenyl-diphosphate synthase
   Isopentenyl diphosphate + All trans Decaprenyl diphosphate → Diphosphate + Undecaprenyl diphosphate  (cytosol)
   Genes: WP_047251221.1

3. 2C-methyl-D-erythritol 2,4 cyclodiphosphate dehydratase
   2-C-methyl-D-erythritol 2,4-cyclodiphosphate + H+ → 1-hydroxy-2-methyl-2-(E)-butenyl 4-diphosphate + H2O  (cytosol)
   Genes: WP_018168549.1